Protein modification > glycosylation > N-linked glycosylation > dolichol-phosphate biosynthesis > dolichol kinase (DOK)
Brassica napus, MapMan bin assignment (PLAZA 5.0)

Identifier: 18.1.1.1.4
Parent bin: Protein modification > glycosylation > N-linked glycosylation > dolichol-phosphate biosynthesis

Genes assigned to this bin (4):
C04p17380 A01p26580 A05p13030 C01p33820
